N(7)-methylguanine-tRNA biosynthesis in Pseudomethylobacillus aquaticus

Class: tRNA modification. Proteins placed by automatic annotation (unreviewed entries).

Member: tRNA (guanine(46)-N(7))-methyltransferase (EC 2.1.1.33). Genes: trmB (ED236_09020, A0A3N0UZK1)
  guanosine(46) in tRNA + S-adenosyl-L-methionine = N(7)-methylguanosine(46) in tRNA + S-adenosyl-L-homocysteine [RHEA:42708]
